# Base excision repair - Flavobacterium panici
KEGG pathway fpb03410
Organism: Flavobacterium panici (Prokaryotes > Bacteria > Bacteroidota > Flavobacterium)
The steps and any description are KEGG's general ones. This genome's genes are matched to them by orthology.
Class: Genetic Information Processing > Replication and repair

## Genes
- NLJ00_13090: endonuclease III [K10773; EC 3.2.2.-, 4.2.99.18]
- NLJ00_19190: endonuclease III [K10773; EC 3.2.2.-, 4.2.99.18]
- NLJ00_18130: uracil-DNA glycosylase [K03648; EC 3.2.2.27]
- mutY (NLJ00_08105): A/G-specific adenine glycosylase [K03575; EC 3.2.2.31]
- NLJ00_19500: DNA-3-methyladenine glycosylase [K03652; EC 3.2.2.21]
- NLJ00_16135: endonuclease [K05522; EC 3.2.2.-, 4.2.99.18]
- NLJ00_07820: DNA-3-methyladenine glycosylase 2 family protein [K01247; EC 3.2.2.21]
- NLJ00_17730: DNA-3-methyladenine glycosylase I [K01246; EC 3.2.2.20]
- NLJ00_08495: DNA-3-methyladenine glycosylase I [K01246; EC 3.2.2.20]
- mug (NLJ00_23555): G/U mismatch-specific DNA glycosylase [K03649; EC 3.2.2.28]
- NLJ00_04595: exodeoxyribonuclease III [K01142; EC 3.1.11.2]
- xth (NLJ00_10705): exodeoxyribonuclease III [K01142; EC 3.1.11.2]
- polA (NLJ00_08550): DNA polymerase I [K02335; EC 2.7.7.7]
- recJ (NLJ00_03360): single-stranded-DNA-specific exonuclease RecJ [K07462; EC 3.1.-.-]
- ligA (NLJ00_15565): NAD-dependent DNA ligase LigA [K01972; EC 6.5.1.2]
